A KEGG organism pathway
Organism: Lonsdalea britannica (Prokaryotes > Bacteria > Enterobacteria > Lonsdalea)
Derived from the reference map by orthology, which does not show that the pathway is active here.

Reaction sequence 1:
1) Pyruvate + Thiamin diphosphate => 2-(alpha-Hydroxyethyl)thiamine diphosphate. Pyruvate + Thiamin diphosphate <=> 2-(alpha-Hydroxyethyl)thiamine diphosphate + CO2 (R00014, EC 1.2.4.1). Catalysed by pyruvate dehydrogenase E1 component: aceE (CKQ53_02325).
2) 2-(alpha-Hydroxyethyl)thiamine diphosphate + Enzyme N6-(lipoyl)lysine <=> [Dihydrolipoyllysine-residue acetyltransferase] S-acetyldihydrolipoyllysine + Thiamin diphosphate (R03270, EC 1.2.4.1). Catalysed by pyruvate dehydrogenase E1 component: aceE.
3) [Dihydrolipoyllysine-residue acetyltransferase] S-acetyldihydrolipoyllysine <=> Acetyl-CoA + Enzyme N6-(dihydrolipoyl)lysine. Acetyl-CoA + Enzyme N6-(dihydrolipoyl)lysine <=> CoA + [Dihydrolipoyllysine-residue acetyltransferase] S-acetyldihydrolipoyllysine (R02569, EC 2.3.1.12). Catalysed by pyruvate dehydrogenase E2 component (dihydrolipoyllysine-residue acetyltransferase): aceF (CKQ53_02320).
- Alternative to steps 1-3: Pyruvate => Acetyl-CoA. Pyruvate + CoA + NAD+ <=> Acetyl-CoA + CO2 + NADH + H+ (R00209, EC 1.2.1.104). Catalysed by pyruvate dehydrogenase E1 component: aceE; dihydrolipoyl dehydrogenase: lpdA (CKQ53_02315); pyruvate dehydrogenase E2 component (dihydrolipoyllysine-residue acetyltransferase): aceF. Alternatively: 2 Reduced ferredoxin + Acetyl-CoA + CO2 + 2 H+ <=> 2 Oxidized ferredoxin + Pyruvate + CoA (R01196, EC 1.2.7.1). Catalysed by pyruvate-ferredoxin/flavodoxin oxidoreductase: nifJ (CKQ53_08415). Alternatively: Pyruvate + CoA + Oxidized flavodoxin <=> Acetyl-CoA + CO2 + Reduced flavodoxin (R10866, EC 1.2.8.1). Catalysed by pyruvate-ferredoxin/flavodoxin oxidoreductase: nifJ.
4) Enzyme N6-(dihydrolipoyl)lysine <=> Enzyme N6-(lipoyl)lysine. Enzyme N6-(dihydrolipoyl)lysine + NAD+ <=> Enzyme N6-(lipoyl)lysine + NADH + H+ (R07618, EC 1.8.1.4). Catalysed by dihydrolipoyl dehydrogenase: lpdA.

Reaction sequence 2:
1) Acetyl-CoA <=> Acetyl phosphate. Acetyl-CoA + Orthophosphate <=> CoA + Acetyl phosphate (R00230, EC 2.3.1.8). Catalysed by phosphate acetyltransferase: CKQ53_16820.
2) Acetyl phosphate <=> Acetate. ATP + Acetate <=> ADP + Acetyl phosphate (R00315, EC 2.7.2.1). Catalysed by acetate kinase: CKQ53_16815.

Reaction sequence 3:
1) Phosphoenolpyruvate + CO2 => Oxaloacetate. Orthophosphate + Oxaloacetate <=> H2O + Phosphoenolpyruvate + CO2 (R00345, EC 4.1.1.31). Catalysed by phosphoenolpyruvate carboxylase: CKQ53_06000.
2) Oxaloacetate <=> (S)-Malate. (S)-Malate + NAD+ <=> Oxaloacetate + NADH + H+ (R00342, EC 1.1.1.37). Catalysed by malate dehydrogenase: CKQ53_07830.

Further reactions:
- Pyruvate <=> Phosphoenolpyruvate. ATP + Pyruvate + H2O <=> AMP + Phosphoenolpyruvate + Orthophosphate (R00199, EC 2.7.9.2). Catalysed by pyruvate, water dikinase: CKQ53_12470.
- Phosphoenolpyruvate => Pyruvate. ATP + Pyruvate <=> ADP + Phosphoenolpyruvate (R00200, EC 2.7.1.40). Catalysed by pyruvate kinase: CKQ53_12535, pyk (CKQ53_14840).
- Acetyl phosphate => Acetate. Acetyl phosphate + H2O <=> Acetate + Orthophosphate (R00317, EC 3.6.1.7). Catalysed by acylphosphatase: CKQ53_17445.
- Acetyl-CoA + Formate <=> Pyruvate. Acetyl-CoA + Formate <=> CoA + Pyruvate (R00212, EC 2.3.1.54). Catalysed by formate C-acetyltransferase: pflB (CKQ53_15270).
- Acetate <=> Acetyl adenylate. ATP + Acetate <=> Diphosphate + Acetyl adenylate (R00316, EC 6.2.1.1). Catalysed by acetyl-CoA synthetase: acs (CKQ53_08395).
- Acetyl adenylate <=> Acetyl-CoA. Acetyl adenylate + CoA <=> AMP + Acetyl-CoA (R00236, EC 6.2.1.1). Catalysed by acetyl-CoA synthetase: acs.
- (S)-Malate <=> Pyruvate. (S)-Malate + NAD+ <=> Pyruvate + CO2 + NADH + H+ (R00214, EC 1.1.1.38). Catalysed by malate dehydrogenase (oxaloacetate-decarboxylating): CKQ53_16005.
- Pyruvate => Acetate. Pyruvate + Ubiquinone + H2O <=> Acetate + Ubiquinol + CO2 (R03145, EC 1.2.5.1). Catalysed by pyruvate dehydrogenase (quinone): CKQ53_03800.
- Acetyl-CoA => Malonyl-CoA. ATP + Acetyl-CoA + HCO3- <=> ADP + Orthophosphate + Malonyl-CoA (R00742, EC 6.4.1.2). Catalysed by acetyl-CoA carboxylase, biotin carboxylase subunit: accC (CKQ53_06400); acetyl-CoA carboxylase carboxyl transferase subunit alpha: accA (CKQ53_09260); acetyl-CoA carboxylase carboxyl transferase subunit beta: accD (CKQ53_16885); acetyl-CoA carboxylase biotin carboxyl carrier protein: accB (CKQ53_06405), CKQ53_16135.
- Acetyl-CoA => alpha-Isopropylmalate. alpha-Isopropylmalate + CoA <=> Acetyl-CoA + 3-Methyl-2-oxobutanoic acid + H2O (R01213, EC 2.3.3.13). Catalysed by 2-isopropylmalate synthase: CKQ53_02495, CKQ53_02900.
- Pyruvate <=> (R)-Lactate. (R)-Lactate + Quinone <=> Pyruvate + Hydroquinone (R11591, EC 1.1.5.12). Catalysed by D-lactate dehydrogenase (quinone): CKQ53_14010.
- (R)-Lactate <=> Pyruvate. (R)-Lactate + NAD+ <=> Pyruvate + NADH + H+ (R00704, EC 1.1.1.28). Catalysed by D-lactate dehydrogenase (quinone): CKQ53_14010; D-lactate dehydrogenase: CKQ53_13335.
- Oxaloacetate <=> Phosphoenolpyruvate. ATP + Oxaloacetate <=> ADP + Phosphoenolpyruvate + CO2 (R00341, EC 4.1.1.49). Catalysed by phosphoenolpyruvate carboxykinase (ATP): pckA (CKQ53_03775).
- Phosphoenolpyruvate => Pyruvate. Nucleoside triphosphate + Pyruvate <=> NDP + Phosphoenolpyruvate (R02320, EC 2.7.1.40). Catalysed by pyruvate kinase: CKQ53_12535, pyk.
- (S)-Malate <=> Fumarate. (S)-Malate <=> Fumarate + H2O (R01082, EC 4.2.1.2). Catalysed by fumarate hydratase, class I: CKQ53_08635; fumarate hydratase, class II: fumC (CKQ53_13695).
- Fumarate => Succinate. Quinone + Succinate <=> Hydroquinone + Fumarate (R02164, EC 1.3.5.1). Catalysed by succinate dehydrogenase flavoprotein subunit: CKQ53_03245; succinate dehydrogenase iron-sulfur subunit: CKQ53_03250; succinate dehydrogenase subunit C: CKQ53_03255; succinate dehydrogenase subunit D: CKQ53_03260.
- (S)-Malate <=> Oxaloacetate. (S)-Malate + FAD <=> Oxaloacetate + FADH2 (R01257, EC 1.1.5.4). Catalysed by malate dehydrogenase (quinone): mqo (CKQ53_16990).
- Ethanol <=> Acetaldehyde. Ethanol + NADP+ <=> Acetaldehyde + NADPH + H+ (R00746, EC 1.1.1.2). Catalysed by alcohol dehydrogenase (NADP+): CKQ53_16590.
- Acetaldehyde <=> Acetyl-CoA. Acetaldehyde + CoA + NAD+ <=> Acetyl-CoA + NADH + H+ (R00228, EC 1.2.1.10). Catalysed by aldehyde dehydrogenase: CKQ53_08760.
- Acetaldehyde <=> Acetate. Acetaldehyde + NADP+ + H2O <=> Acetate + NADPH + H+ (R00711, EC 1.2.1.-). Catalysed by aldehyde dehydrogenase: CKQ53_05600.
- Ethanol <=> Acetaldehyde. Ethanol + NAD+ <=> Acetaldehyde + NADH + H+ (R00754, EC 1.1.1.1). Catalysed by S-(hydroxymethyl)glutathione dehydrogenase / alcohol dehydrogenase: CKQ53_15540; alcohol dehydrogenase, propanol-preferring: CKQ53_14550; alcohol dehydrogenase: CKQ53_13445.
- (R)-S-Lactoylglutathione => (R)-Lactate. (R)-S-Lactoylglutathione + H2O <=> Glutathione + (R)-Lactate (R01736, EC 3.1.2.6). Catalysed by hydroxyacylglutathione hydrolase: gloB (CKQ53_00850), CKQ53_12365.
- (R)-S-Lactoylglutathione <=> Methylglyoxal. (R)-S-Lactoylglutathione <=> Glutathione + Methylglyoxal (R02530, EC 4.4.1.5). Catalysed by lactoylglutathione lyase: CKQ53_12740.

Other genes on the map:
- CKQ53_05540: glyoxylate/hydroxypyruvate reductase GhrB [K00090; EC 1.1.1.79, 1.1.1.81, 1.1.1.215]
- CKQ53_14395: isomerase/hydrolase [K29029; EC 5.3.2.2]

Name of this pathway: Pyruvate metabolism - Lonsdalea britannica
KEGG pathway lbq00620
Class: Metabolism > Carbohydrate metabolism

Modules complete in this genome:
- Phosphate acetyltransferase-acetate kinase pathway, acetyl-CoA => acetate (M00579)
- CAM (Crassulacean acid metabolism), dark (M00168)
- Pyruvate oxidation, pyruvate => acetyl-CoA (M00307)
